Organism: Schaalia canis. Proteins placed by automatic annotation (unreviewed entries).

Sub-pathway: UMP from uracil
Step 1 of 1: uracil phosphoribosyltransferase (EC 2.4.2.9). Genes: upp (EII11_08795, A0A3P1SCT6)
  UMP + diphosphate = 5-phospho-alpha-D-ribose 1-diphosphate + uracil [RHEA:13017]

Pathway: UMP biosynthesis via salvage pathway (pyrimidine metabolism) in Schaalia canis.
